One subsystem of EMBL GEMs Thaumasiovibrio subtropicus C4V358, a genome-scale metabolic model of Thaumasiovibrio subtropicus C4V358: 189 reactions and 10 genes (part 2 of 2).
The model file names no subsystems; reactions are grouped by the subsystem or pathway that their identifiers have in BiGG, VMH, KEGG or MetaCyc, so a group may be only a fragment of its pathway.

reaction | equation | compartment | EC | gene rule | PMID
Glycolate transport via diffusion (extracellular to periplasm) | Glycolate [extracellular space] ⇌ Glycolate [periplasm] | several | - | WP_087020444.1 or WP_087021784.1 or WP_087023931.1 | -
Glycerol transport via diffusion (extracellular to periplasm) | Glycerol [extracellular space] ⇌ Glycerol [periplasm] | several | - | WP_087020444.1 or WP_087020956.1 or WP_087021784.1 or WP_087023686.1 or WP_087023931.1 | -
Glycine transport via diffusion (extracellular to periplasm) | Glycine [extracellular space] ⇌ Glycine [periplasm] | several | - | WP_087020444.1 or WP_087021784.1 or WP_087023931.1 | -
GMP transport via diffusion (extracellular to periplasm) | GMP [extracellular space] ⇌ GMP [periplasm] | several | - | WP_087020444.1 or WP_087021784.1 or WP_087023931.1 | -
Guanosine transport via diffusion (extracellular to periplasm) | Guanosine [extracellular space] ⇌ Guanosine [periplasm] | several | - | WP_087020444.1 or WP_087021784.1 or WP_087023931.1 | -
Glutathione transport via diffusion (extracellular to periplasm) | Reduced glutathione [extracellular space] ⇌ Reduced glutathione [periplasm] | several | - | WP_087020444.1 or WP_087021784.1 or WP_087023931.1 | -
Hydrogen peroxide transport via diffusion (external) | Hydrogen peroxide [extracellular space] ⇌ Hydrogen peroxide [periplasm] | several | - | WP_087020444.1 or WP_087021784.1 or WP_087023931.1 | -
H2O transport via diffusion (extracellular to periplasm) | H2O [extracellular space] ⇌ H2O [periplasm] | several | - | WP_087016524.1 or WP_087020444.1 or WP_087020956.1 or WP_087021784.1 or WP_087023686.1 or WP_087023931.1 or WP_087025893.1 (can also be spontaneous) | -
H2s transport via diffusion (extracellular to periplasm) | Hydrogen sulfide [extracellular space] ⇌ Hydrogen sulfide [periplasm] | several | - | WP_087020444.1 or WP_087021784.1 or WP_087023931.1 | -
Hydrogen transport via diffusion (extracellular to periplasm) | H2 [extracellular space] ⇌ H2 [periplasm] | several | - | WP_087020444.1 or WP_087020956.1 or WP_087021784.1 or WP_087023686.1 or WP_087023931.1 | -
Mercury (Hg+2) transport via diffusion (extracellular to periplasm) | Hg2+ [extracellular space] ⇌ Hg2+ [periplasm] | several | - | WP_087020444.1 or WP_087021784.1 or WP_087023931.1 | -
L-histidine transport via diffusion (extracellular to periplasm) | L-Histidine [extracellular space] ⇌ L-Histidine [periplasm] | several | - | WP_087020444.1 or WP_087021784.1 or WP_087023931.1 | -
L-homoserine transport via diffusion (extracellular to periplasm) | L-Homoserine [extracellular space] ⇌ L-Homoserine [periplasm] | several | - | WP_087020444.1 or WP_087021784.1 or WP_087023931.1 | -
3-(3-hydroxyphenyl)propionate transport via diffusion (extracellular to periplasm) | 3-(3-hydroxy-phenyl)propionate [extracellular space] ⇌ 3-(3-hydroxy-phenyl)propionate [periplasm] | several | - | WP_087020444.1 or WP_087021784.1 or WP_087023931.1 | -
Proton transport via diffusion (extracellular to periplasm) | H+ [extracellular space] ⇌ H+ [periplasm] | several | - | WP_087020444.1 or WP_087020956.1 or WP_087021784.1 or WP_087023686.1 or WP_087023931.1 | -
Hexanoate transport via diffusion (extracellular to periplasm) | Hexanoate (n-C6:0) [extracellular space] ⇌ Hexanoate (n-C6:0) [periplasm] | several | - | WP_087020444.1 or WP_087021784.1 or WP_087023931.1 | -
Hypoxanthine transport via diffusion (extracellular to periplasm) | Hypoxanthine [extracellular space] ⇌ Hypoxanthine [periplasm] | several | - | WP_087020444.1 or WP_087020956.1 or WP_087021784.1 or WP_087023686.1 or WP_087023931.1 | -
L-isoleucine transport via diffusion (extracellular to periplasm) | L-Isoleucine [extracellular space] ⇌ L-Isoleucine [periplasm] | several | - | WP_087020444.1 or WP_087020956.1 or WP_087021784.1 or WP_087023686.1 or WP_087023931.1 | -
IMP transport via diffusion (extracellular to periplasm) | IMP [extracellular space] ⇌ IMP [periplasm] | several | - | WP_087020444.1 or WP_087021784.1 or WP_087023931.1 | -
Indole transport via diffusion (extracellular to periplasm) | Indole [extracellular space] ⇌ Indole [periplasm] | several | - | WP_087020444.1 or WP_087021784.1 or WP_087023931.1 | -
Inositol transport via diffusion (extracellular to periplasm) | Myo-Inositol [extracellular space] ⇌ Myo-Inositol [periplasm] | several | - | WP_087020444.1 or WP_087021784.1 or WP_087023931.1 | -
Potassium transport via diffusion (extracellular to periplasm) | Potassium [extracellular space] ⇌ Potassium [periplasm] | several | - | WP_087020444.1 or WP_087020956.1 or WP_087021784.1 or WP_087023686.1 or WP_087023931.1 | -
L-alanyl-D-glutamate transport via diffusion (extracellular to periplasm) | L-alanine-D-glutamate [extracellular space] ⇌ L-alanine-D-glutamate [periplasm] | several | - | WP_087020444.1 or WP_087021784.1 or WP_087023931.1 | -
L-alanyl-L-glutamate transport via diffusion (extracellular to periplasm) | L-alanine-L-glutamate [extracellular space] ⇌ L-alanine-L-glutamate [periplasm] | several | - | WP_087020444.1 or WP_087021784.1 or WP_087023931.1 | -
Lactose transport via diffusion (extracellular to periplasm) | Lactose [extracellular space] ⇌ Lactose [periplasm] | several | - | WP_087020444.1 or WP_087021784.1 or WP_087023931.1 | -
L-leucine transport via diffusion (extracellular to periplasm) | L-Leucine [extracellular space] ⇌ L-Leucine [periplasm] | several | - | WP_087020444.1 or WP_087020956.1 or WP_087021784.1 or WP_087023686.1 or WP_087023931.1 | -
L-lactate transport via diffusion (extracellular to periplasm) | L-Lactate [extracellular space] ⇌ L-Lactate [periplasm] | several | - | WP_087020444.1 or WP_087021784.1 or WP_087023931.1 | -
L-lysine transport via diffusion (extracellular to periplasm) | L-Lysine [extracellular space] ⇌ L-Lysine [periplasm] | several | - | WP_087020444.1 or WP_087020956.1 or WP_087021784.1 or WP_087023686.1 or WP_087023931.1 | -
D-Malate transport via diffusion (extracellular to periplasm) | D-Malate [extracellular space] ⇌ D-Malate [periplasm] | several | - | WP_087020444.1 or WP_087021784.1 or WP_087023931.1 | -
Malate transport via diffusion (extracellular to periplasm) | L-Malate [extracellular space] ⇌ L-Malate [periplasm] | several | - | WP_087020444.1 or WP_087021784.1 or WP_087023931.1 | -
Melibiose transport via diffusion (extracellular to periplasm) | Melibiose [extracellular space] ⇌ Melibiose [periplasm] | several | - | WP_087020444.1 or WP_087021784.1 or WP_087023931.1 | -
Methanol transport via diffusion (extracellular to periplasm) | Methanol [extracellular space] ⇌ Methanol [periplasm] | several | - | WP_087020444.1 or WP_087020956.1 or WP_087021784.1 or WP_087023686.1 or WP_087023931.1 | -
L-methionine transport via diffusion (extracellular to periplasm) | L-Methionine [extracellular space] ⇌ L-Methionine [periplasm] | several | - | WP_087020444.1 or WP_087021784.1 or WP_087023931.1 | -
Magnesium (Mg+2) transport via diffusion (extracellular to periplasm) | Magnesium [extracellular space] ⇌ Magnesium [periplasm] | several | - | WP_087020444.1 or WP_087020956.1 or WP_087021784.1 or WP_087023686.1 or WP_087023931.1 | -
Minocycline transport via diffusion (extracellular to periplasm) | Minocycline [extracellular space] ⇌ Minocycline [periplasm] | several | - | WP_087020444.1 or WP_087021784.1 or WP_087023931.1 | -
Manganese (Mn+2) transport via diffusion (extracellular to periplasm) | Mn2+ [extracellular space] ⇌ Mn2+ [periplasm] | several | - | WP_087020444.1 or WP_087020956.1 or WP_087021784.1 or WP_087023686.1 or WP_087023931.1 | -
Molybdate transport via diffusion (extracellular to periplasm) | Molybdate [extracellular space] ⇌ Molybdate [periplasm] | several | - | WP_087020444.1 or WP_087020956.1 or WP_087021784.1 or WP_087023686.1 or WP_087023931.1 | -
Nitrious oxide transport via diffusion (extracellular to periplasm) | Nitrous oxide [extracellular space] ⇌ Nitrous oxide [periplasm] | several | - | WP_087020444.1 or WP_087021784.1 or WP_087023931.1 | -
Nicotinic acid transport via diffusion (extracellular to periplasm) | Nicotinate [extracellular space] ⇌ Nicotinate [periplasm] | several | - | WP_087020444.1 or WP_087021784.1 or WP_087023931.1 | -
Sodium transport via diffusion (extracellular to periplasm) | Sodium [extracellular space] ⇌ Sodium [periplasm] | several | - | WP_087020444.1 or WP_087020956.1 or WP_087021784.1 or WP_087023686.1 or WP_087023931.1 | -
Ammonia transport via diffusion (extracellular to periplasm) | Ammonium [extracellular space] ⇌ Ammonium [periplasm] | several | - | WP_087020444.1 or WP_087020956.1 or WP_087021784.1 or WP_087023686.1 or WP_087023931.1 (can also be spontaneous) | -
Nickel transport via diffusion (extracellular to periplasm) | Nickel [extracellular space] ⇌ Nickel [periplasm] | several | - | WP_087020444.1 or WP_087020956.1 or WP_087021784.1 or WP_087023686.1 or WP_087023931.1 | -
NMN transport via diffusion (extracellular to periplasm) | NMN [extracellular space] ⇌ NMN [periplasm] | several | - | WP_087020444.1 or WP_087021784.1 or WP_087023931.1 | -
Nitrite transport via diffusion (extracellular to periplasm) | Nitrite [extracellular space] ⇌ Nitrite [periplasm] | several | - | WP_087020444.1 or WP_087020956.1 or WP_087021784.1 or WP_087023686.1 or WP_087023931.1 | -
Nitrate transport via diffusion (extracellular to periplasm) | Nitrate [extracellular space] ⇌ Nitrate [periplasm] | several | - | WP_087020444.1 or WP_087020956.1 or WP_087021784.1 or WP_087023686.1 or WP_087023931.1 | -
Nitric oxide transport via diffusion (extracellular to periplasm) | Nitric oxide [extracellular space] ⇌ Nitric oxide [periplasm] | several | - | WP_087020444.1 or WP_087021784.1 or WP_087023931.1 | -
Oxygen transport via diffusion (extracellular to periplasm) | O2 [extracellular space] ⇌ O2 [periplasm] | several | - | WP_087020444.1 or WP_087021784.1 or WP_087023931.1 | -
Octanoate transport via diffusion (extracellular to periplasm) | Octanoate (n-C8:0) [extracellular space] ⇌ Octanoate (n-C8:0) [periplasm] | several | - | WP_087020444.1 or WP_087021784.1 or WP_087023931.1 | -
Ornithine transport via diffusion (extracellular to periplasm) | Ornithine [extracellular space] ⇌ Ornithine [periplasm] | several | - | WP_087020444.1 or WP_087021784.1 or WP_087023931.1 | -
Orotate transport via diffusion (extracellular to periplasm) | Orotate [extracellular space] ⇌ Orotate [periplasm] | several | - | WP_087020444.1 or WP_087021784.1 or WP_087023931.1 | -
Phenethylacetaldehyde transport via diffusion (extracellular to periplasm) | Phenylacetaldehyde [extracellular space] ⇌ Phenylacetaldehyde [periplasm] | several | - | WP_087020444.1 or WP_087021784.1 or WP_087023931.1 | -
Phosphate transport via diffusion (extracellular to periplasm) | Phosphate [extracellular space] ⇌ Phosphate [periplasm] | several | - | WP_087020444.1 or WP_087020956.1 or WP_087021784.1 or WP_087023686.1 or WP_087023931.1 | -
Pantothenate transport via diffusion (extracellular to periplasm) | (R)-Pantothenate [extracellular space] ⇌ (R)-Pantothenate [periplasm] | several | - | WP_087020444.1 or WP_087021784.1 or WP_087023931.1 | -
Propionate transport via diffusion | Propionate (n-C3:0) [extracellular space] ⇌ Propionate (n-C3:0) [periplasm] | several | - | WP_087020444.1 or WP_087020956.1 or WP_087021784.1 or WP_087023686.1 or WP_087023931.1 | -
3-phenylpropionate transport via diffusion (extracellular to periplasm) | Phenylpropanoate [extracellular space] ⇌ Phenylpropanoate [periplasm] | several | - | WP_087020444.1 or WP_087021784.1 or WP_087023931.1 | -
L-Prolinylglycine transport via diffusion (extracellular to periplasm) | L-Prolinylglycine [extracellular space] ⇌ L-Prolinylglycine [periplasm] | several | - | WP_087020444.1 or WP_087021784.1 or WP_087023931.1 | -
L-proline transport via diffusion (extracellular to periplasm) | L-Proline [extracellular space] ⇌ L-Proline [periplasm] | several | - | WP_087020444.1 or WP_087021784.1 or WP_087023931.1 | -
Putrescine transport via diffusion (extracellular to periplasm) | Putrescine [extracellular space] ⇌ Putrescine [periplasm] | several | - | WP_087020444.1 or WP_087021784.1 or WP_087023931.1 | -
Pyruvate transport via diffusion (extracellular to periplasm) | Pyruvate [extracellular space] ⇌ Pyruvate [periplasm] | several | - | WP_087020444.1 or WP_087020956.1 or WP_087021784.1 or WP_087023686.1 or WP_087023931.1 | -
Quinate transport via diffusion (extracellular to periplasm) | Quinate [extracellular space] ⇌ Quinate [periplasm] | several | - | WP_087020444.1 or WP_087021784.1 or WP_087023931.1 | -
Raffinose transport transport via diffusion extracellular to periplasm | Raffinose [extracellular space] ⇌ Raffinose [periplasm] | several | - | WP_087016868.1 or WP_087020444.1 or WP_087021784.1 or WP_087023931.1 or WP_087026294.1 | -
Ribose transport via diffusion (extracellular to periplasm) | D-Ribose [extracellular space] ⇌ D-Ribose [periplasm] | several | - | WP_087020444.1 or WP_087021784.1 or WP_087023931.1 | -
Salicin transport transport via diffusion extracellular to periplasm | Salicin [extracellular space] ⇌ Salicin [periplasm] | several | - | WP_087016868.1 or WP_087020444.1 or WP_087021784.1 or WP_087023931.1 or WP_087026294.1 | -
L-serine transport via diffusion (extracellular to periplasm) | L-Serine [extracellular space] ⇌ L-Serine [periplasm] | several | - | WP_087020444.1 or WP_087021784.1 or WP_087023931.1 | -
Sulfite transport via diffusion (extracellular to periplasm) | Sulfite [extracellular space] ⇌ Sulfite [periplasm] | several | - | WP_087020444.1 or WP_087020956.1 or WP_087021784.1 or WP_087023686.1 or WP_087023931.1 | -
Sulfate transport via diffusion (extracellular to periplasm) | Sulfate [extracellular space] ⇌ Sulfate [periplasm] | several | - | WP_087020444.1 or WP_087020956.1 or WP_087021784.1 or WP_087023686.1 or WP_087023931.1 | -
Spermidine transport via diffusion (extracellular to periplasm) | Spermidine [extracellular space] ⇌ Spermidine [periplasm] | several | - | WP_087020444.1 or WP_087021784.1 or WP_087023931.1 | -
Succinate transport via diffusion (extracellular to periplasm) | Succinate [extracellular space] ⇌ Succinate [periplasm] | several | - | WP_087020444.1 or WP_087021784.1 or WP_087023931.1 | -
Sucrose transport transport via diffusion (extracellular to periplasm) | Sucrose [extracellular space] ⇌ Sucrose [periplasm] | several | - | WP_087020444.1 or WP_087021784.1 or WP_087023931.1 | -
Sucrose transport via permease | Sucrose [periplasm] → Sucrose [cytosol] | several | - | WP_087017718.1 | -
D-tartrate transport via diffusion (extracellular to periplasm) | D-tartrate [extracellular space] ⇌ D-tartrate [periplasm] | several | - | WP_087020444.1 or WP_087021784.1 or WP_087023931.1 | -
Tetrathionate transport via diffusion extracellular to periplasm | Tetrathionate [extracellular space] ⇌ Tetrathionate [periplasm] | several | - | WP_087016868.1 or WP_087020444.1 or WP_087021784.1 or WP_087023931.1 | -
Thymidine transport via diffusion (extracellular to periplasm) | Thymidine [extracellular space] ⇌ Thymidine [periplasm] | several | - | WP_087020444.1 or WP_087021784.1 or WP_087023931.1 | -
Thiamine transport via diffusion (extracellular to periplasm) | Thiamin [extracellular space] ⇌ Thiamin [periplasm] | several | - | WP_087020444.1 or WP_087021784.1 or WP_087023931.1 | -
L-threonine transport via diffusion (extracellular to periplasm) | L-Threonine [extracellular space] ⇌ L-Threonine [periplasm] | several | - | WP_087020444.1 or WP_087021784.1 or WP_087023931.1 | -
Trimethylamine N-oxide transport via diffusion (extracellular to periplasm) | Trimethylamine N-oxide [extracellular space] ⇌ Trimethylamine N-oxide [periplasm] | several | - | WP_087020444.1 or WP_087021784.1 or WP_087023931.1 | -
Trimethylamine transport via diffusion (extracellular to periplasm) | Trimethylamine [extracellular space] ⇌ Trimethylamine [periplasm] | several | - | WP_087020444.1 or WP_087021784.1 or WP_087023931.1 | -
Trehalose transport via diffusion (extracellular to periplasm) | Trehalose [extracellular space] ⇌ Trehalose [periplasm] | several | - | WP_087020444.1 or WP_087021784.1 or WP_087023931.1 | -
Thiosulfate transport via diffusion (extracellular to periplasm) | Thiosulfate [extracellular space] ⇌ Thiosulfate [periplasm] | several | - | WP_087020444.1 or WP_087020956.1 or WP_087021784.1 or WP_087023686.1 or WP_087023931.1 | -
Tetracycline transport via diffusion (extracellular to periplasm) | Tetracycline [extracellular space] ⇌ Tetracycline [periplasm] | several | - | WP_087020444.1 or WP_087021784.1 or WP_087023931.1 | -
Tyramine transport via diffusion (extracellular to periplasm) | Tyramine [extracellular space] ⇌ Tyramine [periplasm] | several | - | WP_087020444.1 or WP_087021784.1 or WP_087023931.1 | -
L-tyrosine transport via diffusion (extracellular to periplasm) | L-Tyrosine [extracellular space] ⇌ L-Tyrosine [periplasm] | several | - | WP_087020444.1 or WP_087021784.1 or WP_087023931.1 | -
UDP-N-acetyl-D-glucosamine transport via diffusion (extracellular to periplasm) | UDP-N-acetyl-D-glucosamine [extracellular space] ⇌ UDP-N-acetyl-D-glucosamine [periplasm] | several | - | WP_087020444.1 or WP_087021784.1 or WP_087023931.1 | -
UDP-N-acetyl-D-galactosamine transport via diffusion (extracellular to periplasm) | UDP-N-acetyl-D-galactosamine [extracellular space] ⇌ UDP-N-acetyl-D-galactosamine [periplasm] | several | - | WP_087020444.1 or WP_087021784.1 or WP_087023931.1 | -
UDPgalactose transport via diffusion (extracellular to periplasm) | UDPgalactose [extracellular space] ⇌ UDPgalactose [periplasm] | several | - | WP_087020444.1 or WP_087021784.1 or WP_087023931.1 | -
UDP-D-glucuronate transport via diffusion (extracellular to periplasm) | UDP-D-glucuronate [extracellular space] ⇌ UDP-D-glucuronate [periplasm] | several | - | WP_087020444.1 or WP_087021784.1 or WP_087023931.1 | -
UDPglucose transport via diffusion (extracellular to periplasm) | UDPglucose [extracellular space] ⇌ UDPglucose [periplasm] | several | - | WP_087020444.1 or WP_087021784.1 or WP_087023931.1 | -
UMP transport via diffusion (extracellular to periplasm) | UMP [extracellular space] ⇌ UMP [periplasm] | several | - | WP_087020444.1 or WP_087021784.1 or WP_087023931.1 | -
Urea transport via diffusion (extracellular to periplasm) | Urea [extracellular space] ⇌ Urea [periplasm] | several | - | WP_087020444.1 or WP_087021784.1 or WP_087023931.1 | -
L-valine transport via diffusion (extracellular to periplasm) | L-Valine [extracellular space] ⇌ L-Valine [periplasm] | several | - | WP_087020444.1 or WP_087020956.1 or WP_087021784.1 or WP_087023686.1 or WP_087023931.1 | -
Xanthine transport via diffusion (extracellular to periplasm) | Xanthine [extracellular space] ⇌ Xanthine [periplasm] | several | - | WP_087020444.1 or WP_087021784.1 or WP_087023931.1 | -
XMP transport via diffusion (extracellular to periplasm) | Xanthosine 5'-phosphate [extracellular space] ⇌ Xanthosine 5'-phosphate [periplasm] | several | - | WP_087020444.1 or WP_087021784.1 or WP_087023931.1 | -
Xanthosine transport via diffusion (extracellular to periplasm) | Xanthosine [extracellular space] ⇌ Xanthosine [periplasm] | several | - | WP_087020444.1 or WP_087021784.1 or WP_087023931.1 | -
D-xylose transport via diffusion (extracellular to periplasm) | D-Xylose [extracellular space] ⇌ D-Xylose [periplasm] | several | - | WP_087020444.1 or WP_087021784.1 or WP_087023931.1 | -
Zinc (Zn+2) transport via diffusion (extracellular to periplasm) | Zinc [extracellular space] ⇌ Zinc [periplasm] | several | - | WP_087020444.1 or WP_087020956.1 or WP_087021784.1 or WP_087023686.1 or WP_087023931.1 | -

Subsystem: Transport, Outer Membrane Porin